Tricarboxylic acid cycle in Phyllobacterium sophorae

Class: Carbohydrate metabolism. Proteins placed by automatic annotation (unreviewed entries).

Sub-pathway: isocitrate from oxaloacetate
Step 1 of 2: citrate synthase (unknown stereospecificity) (EC 2.3.3.16); citrate (Si)-synthase (EC 2.3.3.1). Genes: gltA (CU103_25615, A0A2P7B3F2), gltA (CU103_16755, A0A2P7B9R9)
  oxaloacetate + acetyl-CoA + H2O = citrate + CoA + H(+) [RHEA:16845]
Step 2 of 2: aconitate hydratase (EC 4.2.1.3); 2-methylisocitrate dehydratase (EC 4.2.1.99). Genes: acnA (CU103_01465, A0A2P7BKT5)
  citrate = D-threo-isocitrate [RHEA:10336]
  (2S,3R)-3-hydroxybutane-1,2,3-tricarboxylate = 2-methyl-cis-aconitate + H2O [RHEA:17941]

Sub-pathway: succinate from succinyl-CoA (ligase route)
Step 1 of 1: succinate--CoA ligase (ADP-forming) (EC 6.2.1.5); succinate--CoA ligase (GDP-forming) (EC 6.2.1.4). Genes: sucD (CU103_01380, A0A2P7BKQ5)
  succinate + ATP + CoA = succinyl-CoA + ADP + phosphate [RHEA:17661]
  GTP + succinate + CoA = succinyl-CoA + GDP + phosphate [RHEA:22120]
Step 1 of 1: succinate--CoA ligase (ADP-forming) (EC 6.2.1.5); succinate--CoA ligase (GDP-forming) (EC 6.2.1.4); malate--CoA ligase (EC 6.2.1.9). Genes: sucC (CU103_01385, A0A2P7BKR3)
  succinate + ATP + CoA = succinyl-CoA + ADP + phosphate [RHEA:17661]
  GTP + succinate + CoA = succinyl-CoA + GDP + phosphate [RHEA:22120]
  (S)-malate + ATP + CoA = (S)-malyl-CoA + ADP + phosphate [RHEA:26193]

Sub-pathway: fumarate from succinate (eukaryal route)
Step 1 of 1: succinate dehydrogenase (EC 1.3.5.1). Genes: CU103_01260 (A0A2P7BKQ9), CU103_01255 (A0A2P7BKS9)
  a quinone + succinate = fumarate + a quinol [RHEA:40523]

Sub-pathway: (S)-malate from fumarate
Step 1 of 1: fumarate hydratase (EC 4.2.1.2). Genes: fumC (CU103_12995, A0A2P7BBY3)
  (S)-malate = fumarate + H2O [RHEA:12460]

Not placed at a step:
Other members. Genes: sdhD (CU103_01265, A0A2P7BKN5)
